One subsystem of KBase model GCF_000327505.1, a genome-scale metabolic model of Candidatus Aciduliprofundum sp. MAR08-339: 3 reactions and 1 gene.
The model file names no subsystems; reactions are grouped by the subsystem or pathway that their identifiers have in BiGG, VMH, KEGG or MetaCyc, so a group may be only a fragment of its pathway.

1. D-Mannose 6-phosphate 1,6-phosphomutase, EC 5.4.2.8
   D-mannose-6-phosphate <=> D-Mannose1-phosphate  (cytosol)
   Genes: ACIM339_RS01570

2. GTP:alpha-D-mannose-1-phosphate guanylyltransferase, EC 2.7.7.13
   GTP + D-Mannose1-phosphate <=> PPi + GDP-mannose  (cytosol)
   Genes: ACIM339_RS01570

3. D-Fructose 1-phosphate D-glyceraldehyde-3-phosphate-lyase, EC 4.1.2.13
   D-fructose-1-phosphate => Glycerone-phosphate + D-Glyceraldehyde  (cytosol)

Subsystem: Fructose and mannose metabolism